NAD(+) biosynthesis in Halomonas caseinilytica

Class: Cofactor biosynthesis. Proteins placed by automatic annotation (unreviewed entries).

Sub-pathway: iminoaspartate from L-aspartate (oxidase route)
Step 1 of 1: L-aspartate oxidase (EC 1.4.3.16). Genes: SAMN05192556_1045 (A0A1M6TNL2)
  L-aspartate + O2 = iminosuccinate + H2O2 [RHEA:25876]

Sub-pathway: nicotinate D-ribonucleotide from nicotinate
Step 1 of 1: nicotinate phosphoribosyltransferase (EC 6.3.4.21). Genes: SAMN05192556_102259 (A0A1M6RA27)
  5-phospho-alpha-D-ribose 1-diphosphate + nicotinate + ATP + H2O = nicotinate beta-D-ribonucleotide + ADP + phosphate + diphosphate [RHEA:36163]

Sub-pathway: quinolinate from L-kynurenine
Step 2 of 3: kynureninase (EC 3.7.1.3). Genes: kynU (SAMN05192556_10587, A0A1M6V413)
  3-hydroxy-L-kynurenine + H2O = 3-hydroxyanthranilate + L-alanine + H(+) [RHEA:25143]
  L-kynurenine + H2O = anthranilate + L-alanine + H(+) [RHEA:16813]

Sub-pathway: quinolinate from iminoaspartate
Step 1 of 1: quinolinate synthase (EC 2.5.1.72). Genes: nadA (SAMN05192556_10374, A0A1M6SPT6)
  iminosuccinate + dihydroxyacetone phosphate = quinolinate + phosphate + 2 H2O + H(+) [RHEA:25888]

Sub-pathway: nicotinate D-ribonucleotide from quinolinate
Step 1 of 1: nicotinate-nucleotide diphosphorylase (carboxylating) (EC 2.4.2.19). Genes: SAMN05192556_102348 (A0A1M6RKR8)
  nicotinate beta-D-ribonucleotide + CO2 + diphosphate = quinolinate + 5-phospho-alpha-D-ribose 1-diphosphate + 2 H(+) [RHEA:12733]

Sub-pathway: deamido-NAD(+) from nicotinate D-ribonucleotide
Step 1 of 1: nicotinate-nucleotide adenylyltransferase (EC 2.7.7.18). Genes: nadD (SAMN05192556_104213, A0A1M6UBT3)
  nicotinate beta-D-ribonucleotide + ATP + H(+) = deamido-NAD(+) + diphosphate [RHEA:22860]

Sub-pathway: NAD(+) from deamido-NAD(+) (L-Gln route)
Step 1 of 1: NAD(+) synthase (glutamine-hydrolyzing) (EC 6.3.5.1). Genes: nadE (SAMN05192556_11111, A0A1M6ZKP6)
  deamido-NAD(+) + L-glutamine + ATP + H2O = L-glutamate + AMP + diphosphate + NAD(+) + H(+) [RHEA:24384]
